RNA processing > organelle machinery > pre-mRNA splicing > mitochondrial RNA splicing > group-II intron splicing > splicing factor (mCSF)
Miscanthus sinensis, MapMan bin assignment (PLAZA 5.0)

Identifier: 16.11.4.2.1.8
Parent bin: RNA processing > organelle machinery > pre-mRNA splicing > mitochondrial RNA splicing > group-II intron splicing

Genes assigned to this bin (2):
- Misin07G124800
- Misin07G127700
